Clusters of the STRING functional association network
Organism: Erythranthe guttata

Mixed, incl. Domain of unknown function DUF569, and DESIGUAL/Modifying wall lignin-1/2: A0A022QCD2, A0A022QNI0, A0A022QNW8, A0A022QZX1, A0A022R088, A0A022R3Y7, A0A022R4Z0, A0A022RFY9, A0A022RG35, A0A022RJQ4, A0A022RJV2, A0A022RL13, A0A022RL62, A0A022RSB6, A0A022RSN3, A0A022S3Q1
Mostly uncharacterized, incl. F-box only protein 31/39, and Domain of unknown function DUF569: A0A022QCD2, A0A022QNI0, A0A022QNW8, A0A022QZX1, A0A022R4Z0, A0A022RFY9, A0A022RG35, A0A022RJQ4, A0A022RL13, A0A022RL62, A0A022S3Q1
Mixed, incl. Domain of unknown function DUF569, and Alpha-Amylase Inhibitors (AAI), Lipid Transfer (LT) and Seed Storage (SS) Protein: A0A022QCD2, A0A022R4Z0, A0A022RG35, A0A022RJQ4, A0A022S3Q1
Mixed, incl. Domain of unknown function DUF569, and The MEINOX region is comprised of two domains, KNOX1 and KNOX2. KNOX1 plays a role in suppressing target gene expression. KNOX2, essential for function, is thought to be necessary for homo-dimerisation PUBMED:11549765.: A0A022R088, A0A022R3Y7, A0A022RJV2, A0A022RSB6, A0A022RSN3
Mixed, incl. DNA-binding domain, and Extracellular matrix: A0A022PUQ8, A0A022RF03, A0A022RM90, A0A022RMD0, A0A022S099
Mixed, incl. Small auxin-up RNA, and Ovate protein family: A0A022PPB5, A0A022PPS4, A0A022PS13, A0A022PSG3, A0A022PVR4, A0A022PWK5, A0A022Q2S1, A0A022Q511, A0A022Q5D3, A0A022Q756, A0A022QC38, A0A022QE42, A0A022QF83, A0A022QHK8, A0A022QJQ0, A0A022QLH3, A0A022QSH3, A0A022QTP6, A0A022QYB5, A0A022QYJ6, A0A022QZ79, A0A022QZI0, A0A022R3B6, A0A022R3L8, A0A022R5H9, A0A022R5M2, A0A022R5M5, A0A022R658, A0A022R6F9, A0A022R735, A0A022R7D1, A0A022R7R8, A0A022R844, A0A022R8T5, A0A022R9M5, A0A022RAG5, A0A022RC34, A0A022RDT0, A0A022RDU0, A0A022RF28, A0A022RJZ2, A0A022RK99, A0A022RLX0, A0A022RMA7, A0A022RP70, A0A022RQV6, A0A022RTB1, A0A022RXU1, A0A022RZI8, A0A022S4E0
Mixed, incl. Ovate protein family, and Small auxin-up RNA: A0A022PPB5, A0A022PPS4, A0A022PSG3, A0A022PVR4, A0A022PWK5, A0A022Q2S1, A0A022Q511, A0A022Q5D3, A0A022Q756, A0A022QC38, A0A022QE42, A0A022QF83, A0A022QJQ0, A0A022QLH3, A0A022QSH3, A0A022QTP6, A0A022QYJ6, A0A022QZ79, A0A022QZI0, A0A022R3B6, A0A022R5H9, A0A022R5M2, A0A022R658, A0A022R6F9, A0A022R735, A0A022R7D1, A0A022R7R8, A0A022R844, A0A022R8T5, A0A022R9M5, A0A022RC34, A0A022RDT0, A0A022RDU0, A0A022RF28, A0A022RJZ2, A0A022RK99, A0A022RLX0, A0A022RMA7, A0A022RP70, A0A022RTB1, A0A022RZI8, A0A022S4E0
Mostly uncharacterized, incl. Cortical endoplasmic reticulum, and Ovate protein family: A0A022PPB5, A0A022PSG3, A0A022PWK5, A0A022Q2S1, A0A022Q511, A0A022Q5D3, A0A022Q756, A0A022QC38, A0A022QF83, A0A022QJQ0, A0A022QLH3, A0A022QSH3, A0A022QZI0, A0A022R3B6, A0A022R5M2, A0A022R658, A0A022R6F9, A0A022R7D1, A0A022RC34, A0A022RDT0, A0A022RDU0, A0A022RF28, A0A022RK99, A0A022RLX0, A0A022RMA7, A0A022RP70, A0A022RTB1, A0A022RZI8, A0A022S4E0
Mostly uncharacterized, incl. Ovate protein family, and Ankyrin repeat protein SKIP35: A0A022PSG3, A0A022Q2S1, A0A022Q511, A0A022Q5D3, A0A022Q756, A0A022QC38, A0A022QJQ0, A0A022QSH3, A0A022QZI0, A0A022R5M2, A0A022R658, A0A022R6F9, A0A022RC34, A0A022RDT0, A0A022RF28, A0A022RK99, A0A022RLX0, A0A022RMA7, A0A022RTB1, A0A022S4E0
Mostly uncharacterized, incl. Ankyrin repeat protein SKIP35, and F-box protein AUF1-like: A0A022PSG3, A0A022Q511, A0A022Q756, A0A022QC38, A0A022QJQ0, A0A022QZI0, A0A022R658, A0A022R6F9, A0A022RF28, A0A022RK99, A0A022RLX0, A0A022RMA7, A0A022RTB1, A0A022S4E0
Mixed, incl. F-box protein AUF1-like, and Cortical endoplasmic reticulum: A0A022PSG3, A0A022QJQ0, A0A022QZI0, A0A022RMA7, A0A022RTB1, A0A022S4E0
Mixed, incl. Protein of unknown function DUF868, plant, and Alpha-Amylase Inhibitors (AAI), Lipid Transfer (LT) and Seed Storage (SS) Protein: A0A022QC38, A0A022R658, A0A022R6F9, A0A022RF28, A0A022RLX0
Mixed, incl. Cortical endoplasmic reticulum, and Protein of unknown function DUF868, plant: A0A022PPB5, A0A022PWK5, A0A022QLH3, A0A022R3B6, A0A022RDU0
Mixed, incl. VQ motif-containing protein 8/17/18/20/21/25, and Ovate protein family: A0A022QE42, A0A022QTP6, A0A022QZ79, A0A022R735, A0A022R7R8, A0A022RJZ2
Mixed, incl. CASP-like protein 5, and PADRE domain: A0A022PS13, A0A022QHK8, A0A022RAG5, A0A022RQV6, A0A022RXU1
Mixed, incl. Putative S-adenosyl-L-methionine-dependent methyltransferase, and CASP-like protein 5: A0A022QJX4, A0A022R056, A0A022R5N3, A0A022RB66, A0A022RC24
Mixed, incl. AT-hook motif nuclear-localized protein 15-29, and Plantacyanin: A0A022PSR2, A0A022PU57, A0A022PWW8, A0A022QCL9, A0A022QDP6, A0A022QHX7, A0A022QIZ7, A0A022QM19, A0A022QN82, A0A022QVE2, A0A022R0M1, A0A022RHG1, A0A022RQD3
AT-hook motif nuclear-localized protein 15-29, and Phytocyanin: A0A022PU57, A0A022PWW8, A0A022QCL9, A0A022QVE2, A0A022R0M1
Mixed, incl. Plantacyanin, and Protein MIZU-KUSSEI 1-like, plant: A0A022PSR2, A0A022QDP6, A0A022QHX7, A0A022QIZ7, A0A022QN82, A0A022RQD3
Mixed, incl. GAGA binding protein-like family, and CASP-like protein 5: A0A022PVV9, A0A022Q7D4, A0A022QZA1, A0A022R2P2, A0A022R9M0
Mixed, incl. Negative regulation of cellulose biosynthetic process, and Anaerobic respiration: A0A022QBR6, A0A022QKX0, A0A022QYW3, A0A022REE1, A0A022RH67
Mixed, incl. Protein of unknown function DUF868, plant, and Geranylgeranyl diphosphate catabolic process: A0A022Q2J9, A0A022QS90, A0A022QWV8, A0A022RFD5, A0A022RKK2
Mostly uncharacterized, incl. DESIGUAL/Modifying wall lignin-1/2, and Protein of unknown function DUF1639: A0A022PTR2, A0A022PVJ9, A0A022PWN8, A0A022QE13, A0A022QIB1, A0A022QLI5, A0A022QNA3, A0A022QQ00, A0A022QQ42, A0A022QQG2, A0A022QRQ4, A0A022QVR2, A0A022QVZ1, A0A022QWL2, A0A022QXT4, A0A022R1J6, A0A022R4C3, A0A022R849, A0A022R908, A0A022RB24, A0A022RCM1, A0A022RCZ6, A0A022RE57, A0A022RG20, A0A022RGJ4, A0A022RRC2, A0A022RRH6, A0A022RRY7, A0A022RWH8, A0A022RX86
Mixed, incl. Protein of unknown function DUF1639, and GPI-anchored protein At5g19230-like: A0A022PVJ9, A0A022QE13, A0A022QNA3, A0A022QQ00, A0A022QVR2, A0A022QXT4, A0A022R1J6, A0A022R4C3, A0A022RCZ6, A0A022RE57, A0A022RG20, A0A022RGJ4, A0A022RRH6, A0A022RWH8, A0A022RX86
Mixed, incl. Cytokinin-induced F-Box protein AT3G44326-like, and Receptor-like protein kinase FERONIA-like: A0A022QQ00, A0A022QXT4, A0A022RCZ6, A0A022RE57, A0A022RGJ4
U2AF complex: A0A022PS14, A0A022PUP0, A0A022RA45, A0A022RFR2, A0A022RWR3
Mixed, incl. GPI-anchored protein At5g19230-like, and Protein of unknown function DUF1639: A0A022QNA3, A0A022QVR2, A0A022R1J6, A0A022R4C3, A0A022RG20, A0A022RWH8
Mixed, incl. DESIGUAL/Modifying wall lignin-1/2, and F-box protein SNE/GID2: A0A022PTR2, A0A022PWN8, A0A022QIB1, A0A022QLI5, A0A022QQ42, A0A022QQG2, A0A022QRQ4, A0A022QVZ1, A0A022QWL2, A0A022R849, A0A022R908, A0A022RB24, A0A022RCM1, A0A022RRC2, A0A022RRY7
Mixed, incl. Uncharacterized protein At1g76660-like, and GAGA binding protein-like family: A0A022QQG2, A0A022R849, A0A022R908, A0A022RCM1, A0A022RRC2
Mixed, incl. F-box protein SNE/GID2, and Protein gravitropic in the light 1-like: A0A022PWN8, A0A022QIB1, A0A022QRQ4, A0A022QWL2, A0A022RRY7
Mixed, incl. Self proteolysis, and Protein of unknown function DUF868, plant: A0A022QCV9, A0A022R4X8, A0A022RMT3, A0A022RSG4, A0A022S3H5
Mixed, incl. Adaptor protein Cbl, N-terminal domain superfamily, and Protein MIZU-KUSSEI 1-like, plant: A0A022PWE5, A0A022Q1Q9, A0A022Q2Y8, A0A022QI90, A0A022QIC2, A0A022QNU2, A0A022QP38, A0A022QUV8, A0A022QV72, A0A022R262, A0A022R6I9, A0A022RDS3, A0A022RP69
Mixed, incl. Protein MIZU-KUSSEI 1-like, plant, and Senescence regulator: A0A022Q2Y8, A0A022QIC2, A0A022QNU2, A0A022QP38, A0A022QUV8
Mixed, incl. Vibrio cholerae infection, and Adaptor protein Cbl, N-terminal domain superfamily: A0A022PWE5, A0A022Q1Q9, A0A022QV72, A0A022R262, A0A022RDS3
Mostly uncharacterized, incl. Regulation of exocyst localization, and Phloem loading: A0A022PP74, A0A022PV65, A0A022PX91, A0A022PXX7, A0A022Q080, A0A022Q1A8, A0A022Q490, A0A022Q662, A0A022Q8J8, A0A022QAK8, A0A022QBY1, A0A022QDR7, A0A022QDS7, A0A022QE66, A0A022QH71, A0A022QJM9, A0A022QNC4, A0A022QTI0, A0A022QVL2, A0A022QXB1, A0A022R9Y7, A0A022RCP5, A0A022RE87, A0A022RF78, A0A022RNC7, A0A022RR16, A0A022RXT5, A0A022S2L9
Mixed, incl. Phloem loading, and Dipeptidyl-peptidase activity: A0A022PV65, A0A022PXX7, A0A022Q490, A0A022Q8J8, A0A022QAK8, A0A022QDR7, A0A022QDS7, A0A022QH71, A0A022QNC4, A0A022QVL2, A0A022QXB1, A0A022RCP5, A0A022RR16, A0A022RXT5, A0A022S2L9
Mixed, incl. GAGA binding protein-like family, and Protein WAVE-DAMPENED 2-like: A0A022PV65, A0A022PXX7, A0A022QH71, A0A022QNC4, A0A022QVL2, A0A022QXB1
Mixed, incl. Cyclin-D1-binding protein 1, and Myosin-binding protein: A0A022QDR7, A0A022QDS7, A0A022RCP5, A0A022RR16, A0A022S2L9
Mixed, incl. Early nodulin-like protein domain, and Regulation of exocyst localization: A0A022PP74, A0A022PX91, A0A022Q080, A0A022Q1A8, A0A022Q662, A0A022QBY1, A0A022QJM9, A0A022QTI0, A0A022RE87, A0A022RF78, A0A022RNC7
Mixed, incl. Response to freezing, and Early nodulin-like protein domain: A0A022Q080, A0A022Q1A8, A0A022QBY1, A0A022QJM9, A0A022RE87, A0A022RF78
